Pathway: Caprolactam degradation - Gimibacter soli
KEGG pathway gso00930
Organism: Gimibacter soli (Prokaryotes > Bacteria > Alphaproteobacteria > Gimibacter)
Genes are placed on KEGG's reference pathway by orthology. The organism may not use every step.
Class: Metabolism > Xenobiotics biodegradation and metabolism

[Reactions]
* 5-Carboxy-2-pentenoyl-CoA => (3S)-3-Hydroxyadipyl-CoA. 5-Carboxy-2-pentenoyl-CoA + H2O <=> (3S)-3-Hydroxyadipyl-CoA (R06942, EC 4.2.1.17). Catalysed by enoyl-CoA hydratase: PH603_01155; 3-hydroxyacyl-CoA dehydrogenase / enoyl-CoA hydratase / 3-hydroxybutyryl-CoA epimerase: PH603_03830.
* (3S)-3-Hydroxyadipyl-CoA => 3-Oxoadipyl-CoA. (3S)-3-Hydroxyadipyl-CoA + NAD+ <=> 3-Oxoadipyl-CoA + NADH + H+ (R06941, EC 1.1.1.35). Catalysed by 3-hydroxyacyl-CoA dehydrogenase / enoyl-CoA hydratase / 3-hydroxybutyryl-CoA epimerase: PH603_03830.
* Cyclohexyl isocyanide => N-Cyclohexylformamide. N-Cyclohexylformamide <=> Cyclohexyl isocyanide + H2O (R05771, EC 4.2.1.103). Catalysed by cyclohexyl-isocyanide hydratase: PH603_02500.
